Tetrahydrofolate biosynthesis in Magnaporthiopsis poae ATCC 64411

Class: Cofactor biosynthesis. Proteins placed by automatic annotation (unreviewed entries).

Other members. Genes: MAPG_05192 (A0A0C4DYR5), MAPG_06855 (A0A0C4E363)
